Organism: Gossypium hirsutum
Source: MapMan bin assignment (PLAZA 5.0)

Genes assigned to this bin (2):
- Gohir.A11G254200
- Gohir.D11G264000

MapMan bin: RNA processing > RNA modification > pseudouridylation > tRNA pseudouridine synthase (TruD)
Identifier: 16.5.3.3
Parent bin: RNA processing > RNA modification > pseudouridylation
